Organism: Beta vulgaris
Source: MapMan bin assignment (PLAZA 5.0)

Genes assigned to this bin (1):
- EL10Ac2g02787

MapMan bin: RNA biosynthesis > organelle machinery > RNA polymerase activities > plastid-encoded RNA polymerase (PEP) complex > essential co-factor components > component PAP10/TrxZ
Identifier: 15.6.1.2.2.10
Parent bin: RNA biosynthesis > organelle machinery > RNA polymerase activities > plastid-encoded RNA polymerase (PEP) complex > essential co-factor components
